Organism: Candidatus Pantoea floridensis. Proteins placed by automatic annotation (unreviewed entries).

Sub-pathway: L-homoserine from L-aspartate
Step 1 of 3: aspartate kinase (EC 2.7.2.4). Genes: SAMN06273570_1518 (A0A286BSN7)
  L-aspartate + ATP = 4-phospho-L-aspartate + ADP [RHEA:23776]
Step 1 of 3: aspartate kinase (EC 2.7.2.4); homoserine dehydrogenase (EC 1.1.1.3). Genes: SAMN06273570_1165 (A0A286BRT7), SAMN06273570_1992 (A0A286BU23)
  L-aspartate + ATP = 4-phospho-L-aspartate + ADP [RHEA:23776]
  L-homoserine + NAD(+) = L-aspartate 4-semialdehyde + NADH + H(+) [RHEA:15757]
  L-homoserine + NADP(+) = L-aspartate 4-semialdehyde + NADPH + H(+) [RHEA:15761]
Step 2 of 3: aspartate-semialdehyde dehydrogenase (EC 1.2.1.11). Genes: asd (SAMN06273570_1511, A0A286BSP4)
  L-aspartate 4-semialdehyde + phosphate + NADP(+) = 4-phospho-L-aspartate + NADPH + H(+) [RHEA:24284]

Sub-pathway: L-methionine from L-homocysteine (MetE route)
Step 1 of 1: 5-methyltetrahydropteroyltriglutamate--homocysteine S-methyltransferase (EC 2.1.1.14). Genes: metE (SAMN06273570_1593, A0A286BSV8)
  5-methyltetrahydropteroyltri-L-glutamate + L-homocysteine = tetrahydropteroyltri-L-glutamate + L-methionine [RHEA:21196]

Sub-pathway: L-methionine from L-homocysteine (MetH route)
Step 1 of 1: methionine synthase (EC 2.1.1.13). Genes: SAMN06273570_1526 (A0A286BSU5)
  (6S)-5-methyl-5,6,7,8-tetrahydrofolate + L-homocysteine = (6S)-5,6,7,8-tetrahydrofolate + L-methionine [RHEA:11172]

Sub-pathway: O-succinyl-L-homoserine from L-homoserine
Step 1 of 1: homoserine O-succinyltransferase (EC 2.3.1.46). Genes: metAS (SAMN06273570_1531, A0A286BSR7)
  L-homoserine + succinyl-CoA = O-succinyl-L-homoserine + CoA [RHEA:22008]

Pathway: L-methionine biosynthesis via de novo pathway (amino-acid biosynthesis) in Candidatus Pantoea floridensis.
